Acetyl-CoA biosynthesis in Candidatus Uabimicrobium amorphum

Class: Metabolic intermediate biosynthesis. Proteins placed by automatic annotation (unreviewed entries).

Sub-pathway: acetyl-CoA from acetate
Step 1 of 2: acetate kinase (EC 2.7.2.1). Genes: ackA (UABAM_03413, A0A5S9IQ20)
  acetate + ATP = acetyl phosphate + ADP [RHEA:11352]
Step 2 of 2: phosphate acetyltransferase (EC 2.3.1.8). Genes: UABAM_03412 (A0A5S9IND5)
  acetyl-CoA + phosphate = acetyl phosphate + CoA [RHEA:19521]
